# Solute transport > carrier-mediated transport > APC superfamily > NCS-1 family

Organism: Acer truncatum
Source: MapMan bin assignment (PLAZA 5.0)

Solute transport > carrier-mediated transport > APC superfamily > NCS-1 family > nucleobase cation transporter (PLUTO) (1):
Atru.chr8.1708

Identifier: 24.2.3.2
Parent bin: Solute transport > carrier-mediated transport > APC superfamily
Child terms with annotated genes: Solute transport > carrier-mediated transport > APC superfamily > NCS-1 family > nucleobase cation transporter (PLUTO) (1)
